Path2Models BMID000000142377: Methane metabolism
Organism: Encephalitozoon intestinalis (strain ATCC 50506)
11 reactions and 10 genes.
The model assigns no subsystems; reactions are grouped by the KEGG pathway of their KEGG reaction, so a group may be only a fragment of its pathway. Arrows are two-way because the pipeline did not curate directions.

1. D-fructose-1,6-bisphosphate D-glyceraldehyde-3-phosphate-lyase (glycerone-phosphate-forming) (MNXR2184_i), EC 4.1.2.13
   D-fructofuranose 1,6-bisphosphate(4-) ⇌ D-glyceraldehyde 3-phosphate + glycerone phosphate  (intracellular)
   Genes: Eint_010110

2. 2-Phospho-D-glycerate 2,3-phosphomutase (MNXR4195_i), EC 5.4.2.1, 5.4.2.4
   3-phospho-D-glycerate ⇌ 2-phospho-D-glycerate  (intracellular)
   Genes: Eint_101000

3. 2-phospho-D-glycerate hydro-lyase (phosphoenolpyruvate-forming) (MNXR1898_i), EC 4.2.1.11
   H2O + phosphoenolpyruvate ⇌ 2-phospho-D-glycerate  (intracellular)
   Genes: Eint_101650

4. ATP:D-fructose-6-phosphate 1-phosphotransferase (MNXR39694_i), EC 2.7.1.11
   H(+) + D-fructofuranose 1,6-bisphosphate(4-) + ADP ⇌ ATP + beta-D-fructofuranose 6-phosphate(2-)  (intracellular)
   Genes: Eint_030590

5. D-Fructose-1,6-bisphosphate 1-phosphohydrolase (MNXR39683_i), EC 3.1.3.11
   H2O + D-fructofuranose 1,6-bisphosphate(4-) ⇌ beta-D-fructofuranose 6-phosphate(2-) + phosphate  (intracellular)
   Genes: Eint_030590

6. Acetate:CoA ligase (AMP-forming) (MNXR453_i), EC 6.2.1.1
   diphosphate(3-) + AMP + acetyl-CoA(4-) ⇌ CoA + acetate + ATP  (intracellular)
   Genes: Eint_050290

7. pyruvate:ferredoxin 2-oxidoreductase (CoA-acetylating) (MNXR56605_i), EC 1.2.7.-, 1.2.7.1
   H(+) + CO(2) + reduced ferredoxin + acetyl-CoA(4-) ⇌ CoA + oxidized ferredoxin + pyruvate  (intracellular)
   Genes: Eint_041140 or Eint_091020

8. ATP:pyruvate,water phosphotransferase (MNXR4414_i), EC 2.7.9.2
   H2O + pyruvate + ATP ⇌ 2 H(+) + AMP + phosphoenolpyruvate + phosphate  (intracellular)
   Genes: Eint_090600

9. 5,10-Methylenetetrahydrofolate:glycine hydroxymethyltransferase (MNXR2619_i), EC 2.1.2.1
   (6R)-5,10-methylenetetrahydrofolate + H2O + glycine ⇌ L-serine + (6S)-5,6,7,8-tetrahydrofolate  (intracellular)
   Genes: Eint_010060 or Eint_011360

10. 5,10-methylenetetrahydromethanopterin:glycine hydroxymethyltransferase (MNXR18595_i), EC 2.1.2.-, 2.1.2.1
   H2O + glycine + 5,10-methylenetetrahydromethanopterin(3-) ⇌ L-serine + 5,6,7,8-tetrahydromethanopterin(3-)  (intracellular)
   Genes: Eint_010060 or Eint_011360

11. L-Serine:glyoxylate aminotransferase (MNXR5465_i), EC 2.6.1.45
   L-serine + glyoxylate ⇌ glycine + 3-hydroxypyruvate  (intracellular)
   Genes: Eint_010060 or Eint_011360

Genes: Eint_010110, Eint_101650, Eint_101000, Eint_030590, Eint_050290, Eint_010060, Eint_011360, Eint_041140, Eint_091020, Eint_090600